Citric Acid Cycle in Clostridium algidicarnis B3
Subsystem of EMBL GEMs Clostridium algidicarnis B3, a genome-scale metabolic model of Clostridium algidicarnis B3. It holds 4 reactions and 9 genes.
The model file names no subsystems; reactions are grouped by the subsystem or pathway that their identifiers have in BiGG, VMH, KEGG or MetaCyc, so a group may be only a fragment of its pathway.

reaction | equation | compartment | EC | gene rule | PMID
CITL: Citrate lyase | Citrate => Acetate + Oxaloacetate | cytosol | 4.1.3.6 | citF [WP_029451358_1] and BV55_RS0103375 [WP_029451359_1] and citD [WP_029451361_1] | -
MDH: Malate dehydrogenase | L-Malate + NAD+ <=> H+ + NADH + Oxaloacetate | cytosol | 1.1.1.37 | BV55_RS0110805 [WP_029452836_1] or BV55_RS0112240 [WP_029453104_1] | -
FUM: Fumarase | Fumarate + H2O <=> L-Malate | cytosol | 4.2.1.2 | BV55_RS0103385 [WP_029451362_1] and BV55_RS0103390 [WP_029451363_1] | -
OOR2: Ferredoxin oxidoreductase | 2-Oxoglutarate + CoA + Ferredoxin (oxidized form 4:2) => CO2 + H+ + Succinyl-CoA + Ferredoxin (reduced form 4:2) | cytosol | - | BV55_RS0108525 [WP_029452410_1] and BV55_RS0108530 [WP_029452411_1] | -

Genes: citF, BV55_RS0103375, citD, BV55_RS0103385, BV55_RS0103390, BV55_RS0110805, BV55_RS0112240, BV55_RS0108525, BV55_RS0108530